LPS lipid A biosynthesis in Melaminivora suipulveris

Class: Bacterial outer membrane biogenesis. Proteins placed by automatic annotation (unreviewed entries).

Member: UDP-N-acetylglucosamine diphosphorylase (EC 2.7.7.23); glucosamine-1-phosphate N-acetyltransferase (EC 2.3.1.157). Genes: glmU (C6568_05140, A0A2R3QA96)
  N-acetyl-alpha-D-glucosamine 1-phosphate + UTP + H(+) = UDP-N-acetyl-alpha-D-glucosamine + diphosphate [RHEA:13509]
  alpha-D-glucosamine 1-phosphate + acetyl-CoA = N-acetyl-alpha-D-glucosamine 1-phosphate + CoA + H(+) [RHEA:13725]
Member: UDP-3-O-(3-hydroxymyristoyl)glucosamine N-acyltransferase (EC 2.3.1.191). Genes: lpxD (C6568_17650, A0A2R3QGF4)
  a UDP-3-O-[(3R)-3-hydroxyacyl]-alpha-D-glucosamine + a (3R)-hydroxyacyl-[ACP] = a UDP-2-N,3-O-bis[(3R)-3-hydroxyacyl]-alpha-D-glucosamine + holo-[ACP] + H(+) [RHEA:53836]
Member: lipid-A-disaccharide synthase (EC 2.4.1.182). Genes: lpxB (C6568_17665, A0A2R3QGH6)
  a lipid X + a UDP-2-N,3-O-bis[(3R)-3-hydroxyacyl]-alpha-D-glucosamine = a lipid A disaccharide + UDP + H(+) [RHEA:67828]
